Organism: Physcomitrium patens
Source: MapMan bin assignment (MapMan store resource 542)

Genes assigned to this bin (1):
- pp3c21_21490v3.1

MapMan bin: RNA processing > RNA export > TREX-2 ribonucleoparticle (RNP) trafficking complex > regulatory component DSS1/Sem1
Identifier: 16.3.3.4
Parent bin: RNA processing > RNA export > TREX-2 ribonucleoparticle (RNP) trafficking complex
